# LOC103861339 targets (part 3 of 6)

Organism: Brassica rapa
Source: PlantRegMap

Genes with the motif in their promoter, continued:
LOC103843647, LOC103843650, LOC103843651, LOC103843652, LOC103843653, LOC103843656, LOC103843660, LOC103843669, LOC103843671, LOC103843672, LOC103843674, LOC103843675, LOC103843681, LOC103843683, LOC103843695, LOC103843700, LOC103843701, LOC103843710, LOC103843718, LOC103843721, LOC103843723, LOC103843731, LOC103843753, LOC103843769, LOC103843771,
LOC103843773, LOC103843791, LOC103843794, LOC103843797, LOC103843800, LOC103843802, LOC103843813, LOC103843814, LOC103843815, LOC103843816, LOC103843819, LOC103843821, LOC103843825, LOC103843830, LOC103843831, LOC103843836, LOC103843846, LOC103843854, LOC103843857, LOC103843864, LOC103843869, LOC103843873, LOC103843875, LOC103843885, LOC103843887,
LOC103843897, LOC103843901, LOC103843902, LOC103843908, LOC103843910, LOC103843911, LOC103843913, LOC103843914, LOC103843916, LOC103843917, LOC103843925, LOC103843926, LOC103843941, LOC103843947, LOC103843953, LOC103843955, LOC103843966, LOC103843967, LOC103843971, LOC103843979, LOC103843984, LOC103843997, LOC103843999, LOC103844001, LOC103844002,
LOC103844014, LOC103844015, LOC103844017, LOC103844019, LOC103844022, LOC103844025, LOC103844029, LOC103844038, LOC103844048, LOC103844050, LOC103844063, LOC103844066, LOC103844069, LOC103844070, LOC103844074, LOC103844076, LOC103844078, LOC103844079, LOC103844082, LOC103844085, LOC103844091, LOC103844092, LOC103844093, LOC103844095, LOC103844099,
LOC103844113, LOC103844116, LOC103844119, LOC103844127, LOC103844128, LOC103844131, LOC103844138, LOC103844156, LOC103844157, LOC103844163, LOC103844168, LOC103844183, LOC103844201, LOC103844202, LOC103844205, LOC103844208, LOC103844216, LOC103844220, LOC103844221, LOC103844223, LOC103844227, LOC103844228, LOC103844229, LOC103844247, LOC103844254,
LOC103844256, LOC103844258, LOC103844259, LOC103844263, LOC103844265, LOC103844271, LOC103844279, LOC103844280, LOC103844283, LOC103844288, LOC103844292, LOC103844293, LOC103844295, LOC103844300, LOC103844309, LOC103844312, LOC103844317, LOC103844318, LOC103844322, LOC103844323, LOC103844325, LOC103844328, LOC103844336, LOC103844349, LOC103844352,
LOC103844355, LOC103844357, LOC103844364, LOC103844368, LOC103844369, LOC103844371, LOC103844378, LOC103844385, LOC103844391, LOC103844392, LOC103844393, LOC103844394, LOC103844421, LOC103844430, LOC103844435, LOC103844447, LOC103844459, LOC103844468, LOC103844469, LOC103844482, LOC103844483, LOC103844484, LOC103844489, LOC103844495, LOC103844497,
LOC103844498, LOC103844499, LOC103844502, LOC103844504, LOC103844512, LOC103844515, LOC103844523, LOC103844524, LOC103844531, LOC103844534, LOC103844535, LOC103844537, LOC103844543, LOC103844548, LOC103844555, LOC103844556, LOC103844559, LOC103844562, LOC103844566, LOC103844571, LOC103844575, LOC103844579, LOC103844583, LOC103844587, LOC103844590,
LOC103844611, LOC103844613, LOC103844614, LOC103844616, LOC103844617, LOC103844621, LOC103844622, LOC103844626, LOC103844627, LOC103844637, LOC103844638, LOC103844641, LOC103844646, LOC103844650, LOC103844654, LOC103844655, LOC103844657, LOC103844658, LOC103844661, LOC103844663, LOC103844664, LOC103844667, LOC103844670, LOC103844673, LOC103844677,
LOC103844679, LOC103844680, LOC103844682, LOC103844684, LOC103844685, LOC103844690, LOC103844692, LOC103844693, LOC103844694, LOC103844698, LOC103844699, LOC103844703, LOC103844710, LOC103844712, LOC103844713, LOC103844719, LOC103844725, LOC103844726, LOC103844729, LOC103844745, LOC103844746, LOC103844762, LOC103844773, LOC103844774, LOC103844776,
LOC103844784, LOC103844785, LOC103844787, LOC103844797, LOC103844798, LOC103844801, LOC103844806, LOC103844807, LOC103844819, LOC103844822, LOC103844825, LOC103844831, LOC103844838, LOC103844841, LOC103844842, LOC103844853, LOC103844854, LOC103844856, LOC103844858, LOC103844859, LOC103844863, LOC103844868, LOC103844872, LOC103844882, LOC103844883,
LOC103844887, LOC103844889, LOC103844890, LOC103844892, LOC103844905, LOC103844907, LOC103844921, LOC103844924, LOC103844925, LOC103844928, LOC103844930, LOC103844942, LOC103844944, LOC103844945, LOC103844948, LOC103844953, LOC103844954, LOC103844955, LOC103844961, LOC103844962, LOC103844963, LOC103844964, LOC103844966, LOC103844968, LOC103844969,
LOC103844970, LOC103844974, LOC103844977, LOC103844982, LOC103844983, LOC103844984, LOC103844987, LOC103845003, LOC103845006, LOC103845019, LOC103845026, LOC103845027, LOC103845029, LOC103845031, LOC103845035, LOC103845036, LOC103845037, LOC103845038, LOC103845043, LOC103845045, LOC103845053, LOC103845055, LOC103845059, LOC103845060, LOC103845062,
LOC103845068, LOC103845074, LOC103845075, LOC103845076, LOC103845077, LOC103845080, LOC103845081, LOC103845084, LOC103845087, LOC103845089, LOC103845092, LOC103845093, LOC103845094, LOC103845095, LOC103845104, LOC103845105, LOC103845107, LOC103845115, LOC103845120, LOC103845127, LOC103845135, LOC103845137, LOC103845142, LOC103845143, LOC103845146,
LOC103845150, LOC103845151, LOC103845156, LOC103845157, LOC103845163, LOC103845165, LOC103845169, LOC103845170, LOC103845171, LOC103845181, LOC103845182, LOC103845183, LOC103845184, LOC103845191, LOC103845193, LOC103845202, LOC103845205, LOC103845206, LOC103845212, LOC103845213, LOC103845217, LOC103845223, LOC103845227, LOC103845232, LOC103845235,
LOC103845240, LOC103845242, LOC103845243, LOC103845247, LOC103845248, LOC103845249, LOC103845250, LOC103845252, LOC103845262, LOC103845264, LOC103845268, LOC103845273, LOC103845275, LOC103845276, LOC103845277, LOC103845280, LOC103845285, LOC103845290, LOC103845296, LOC103845300, LOC103845303, LOC103845304, LOC103845307, LOC103845308, LOC103845310,
LOC103845314, LOC103845318, LOC103845325, LOC103845328, LOC103845330, LOC103845336, LOC103845342, LOC103845343, LOC103845349, LOC103845364, LOC103845365, LOC103845367, LOC103845368, LOC103845371, LOC103845380, LOC103845381, LOC103845385, LOC103845387, LOC103845394, LOC103845400, LOC103845413, LOC103845414, LOC103845418, LOC103845422, LOC103845430,
LOC103845434, LOC103845438, LOC103845442, LOC103845449, LOC103845456, LOC103845461, LOC103845470, LOC103845471, LOC103845473, LOC103845478, LOC103845480, LOC103845481, LOC103845484, LOC103845485, LOC103845486, LOC103845490, LOC103845494, LOC103845495, LOC103845500, LOC103845515, LOC103845524, LOC103845525, LOC103845527, LOC103845528, LOC103845538,
LOC103845539, LOC103845548, LOC103845549, LOC103845553, LOC103845562, LOC103845563, LOC103845565, LOC103845571, LOC103845574, LOC103845577, LOC103845579, LOC103845590, LOC103845597, LOC103845599, LOC103845602, LOC103845605, LOC103845609, LOC103845622, LOC103845624, LOC103845627, LOC103845632, LOC103845636, LOC103845637, LOC103845640, LOC103845645,
LOC103845651, LOC103845652, LOC103845655, LOC103845663, LOC103845687, LOC103845688, LOC103845692, LOC103845694, LOC103845695, LOC103845697, LOC103845698, LOC103845699, LOC103845700, LOC103845703, LOC103845704, LOC103845706, LOC103845708, LOC103845709, LOC103845712, LOC103845720, LOC103845721, LOC103845726, LOC103845729, LOC103845732, LOC103845734,
LOC103845738, LOC103845744, LOC103845748, LOC103845750, LOC103845752, LOC103845755, LOC103845757, LOC103845761, LOC103845768, LOC103845769, LOC103845770, LOC103845771, LOC103845773, LOC103845776, LOC103845785, LOC103845786, LOC103845791, LOC103845793, LOC103845794, LOC103845795, LOC103845796, LOC103845800, LOC103845802, LOC103845804, LOC103845805,
LOC103845808, LOC103845809, LOC103845810, LOC103845814, LOC103845815, LOC103845820, LOC103845824, LOC103845825, LOC103845831, LOC103845832, LOC103845834, LOC103845843, LOC103845844, LOC103845847, LOC103845850, LOC103845853, LOC103845863, LOC103845864, LOC103845865, LOC103845869, LOC103845875, LOC103845883, LOC103845885, LOC103845887, LOC103845892,
LOC103845896, LOC103845900, LOC103845903, LOC103845916, LOC103845918, LOC103845921, LOC103845922, LOC103845929, LOC103845931, LOC103845933, LOC103845936, LOC103845937, LOC103845938, LOC103845940, LOC103845946, LOC103845949, LOC103845956, LOC103845964, LOC103845966, LOC103845970, LOC103845972, LOC103845973, LOC103845976, LOC103845978, LOC103845987,
LOC103845990, LOC103845997, LOC103845999, LOC103846001, LOC103846006, LOC103846007, LOC103846009, LOC103846012, LOC103846016, LOC103846021, LOC103846026, LOC103846034, LOC103846035, LOC103846045, LOC103846049, LOC103846053, LOC103846056, LOC103846069, LOC103846073, LOC103846079, LOC103846081, LOC103846092, LOC103846095, LOC103846096, LOC103846100,
LOC103846103, LOC103846111, LOC103846114, LOC103846115, LOC103846119, LOC103846130, LOC103846132, LOC103846140, LOC103846141, LOC103846155, LOC103846173, LOC103846184, LOC103846187, LOC103846197, LOC103846203, LOC103846208, LOC103846211, LOC103846213, LOC103846218, LOC103846227, LOC103846232, LOC103846239, LOC103846244, LOC103846248, LOC103846255,
LOC103846262, LOC103846265, LOC103846273, LOC103846274, LOC103846276, LOC103846283, LOC103846285, LOC103846287, LOC103846289, LOC103846296, LOC103846299, LOC103846300, LOC103846302, LOC103846308, LOC103846311, LOC103846317, LOC103846319, LOC103846321, LOC103846325, LOC103846326, LOC103846330, LOC103846332, LOC103846333, LOC103846334, LOC103846338,
LOC103846344, LOC103846356, LOC103846358, LOC103846360, LOC103846361, LOC103846364, LOC103846383, LOC103846384, LOC103846389, LOC103846396, LOC103846404, LOC103846405, LOC103846406, LOC103846407, LOC103846413, LOC103846417, LOC103846421, LOC103846435, LOC103846445, LOC103846448, LOC103846451, LOC103846452, LOC103846453, LOC103846461, LOC103846472,
LOC103846476, LOC103846477, LOC103846479, LOC103846490, LOC103846491, LOC103846496, LOC103846498, LOC103846502, LOC103846504, LOC103846513, LOC103846519, LOC103846520, LOC103846523, LOC103846524, LOC103846529, LOC103846539, LOC103846540, LOC103846553, LOC103846558, LOC103846565, LOC103846566, LOC103846575, LOC103846583, LOC103846589, LOC103846592,
LOC103846595, LOC103846596, LOC103846598, LOC103846602, LOC103846610, LOC103846611, LOC103846620, LOC103846621, LOC103846625, LOC103846628, LOC103846630, LOC103846631, LOC103846636, LOC103846645, LOC103846647, LOC103846652, LOC103846653, LOC103846654, LOC103846655, LOC103846658, LOC103846665, LOC103846667, LOC103846670, LOC103846671, LOC103846672,
LOC103846676, LOC103846684, LOC103846686, LOC103846689, LOC103846690, LOC103846691, LOC103846700, LOC103846706, LOC103846707, LOC103846712, LOC103846713, LOC103846716, LOC103846717, LOC103846718, LOC103846719, LOC103846720, LOC103846727, LOC103846728, LOC103846731, LOC103846733, LOC103846734, LOC103846735, LOC103846739, LOC103846740, LOC103846741,
LOC103846744, LOC103846746, LOC103846748, LOC103846750, LOC103846755, LOC103846756, LOC103846757, LOC103846758, LOC103846759, LOC103846765, LOC103846767, LOC103846768, LOC103846769, LOC103846771, LOC103846776, LOC103846779, LOC103846782, LOC103846788, LOC103846790, LOC103846793, LOC103846797, LOC103846798, LOC103846799, LOC103846800, LOC103846801,
LOC103846805, LOC103846806, LOC103846814, LOC103846816, LOC103846817, LOC103846822, LOC103846826, LOC103846829, LOC103846839, LOC103846840, LOC103846842, LOC103846849, LOC103846850, LOC103846853, LOC103846854, LOC103846855, LOC103846858, LOC103846859, LOC103846860, LOC103846861, LOC103846862, LOC103846866, LOC103846868, LOC103846872, LOC103846881,
LOC103846892, LOC103846895, LOC103846902, LOC103846904, LOC103846905, LOC103846915, LOC103846919, LOC103846920, LOC103846921, LOC103846922, LOC103846923, LOC103846932, LOC103846935, LOC103846941, LOC103846942, LOC103846943, LOC103846945, LOC103846961, LOC103846962, LOC103846966, LOC103846969, LOC103846970, LOC103846978, LOC103846981, LOC103846983,
LOC103846984, LOC103846985, LOC103846987, LOC103846990, LOC103846997, LOC103846999, LOC103847001, LOC103847007, LOC103847009, LOC103847011, LOC103847013, LOC103847017, LOC103847020, LOC103847024, LOC103847025, LOC103847027, LOC103847032, LOC103847034, LOC103847035, LOC103847039, LOC103847042, LOC103847048, LOC103847055, LOC103847058, LOC103847060,
LOC103847062, LOC103847063, LOC103847067, LOC103847071, LOC103847072, LOC103847073, LOC103847074, LOC103847080, LOC103847082, LOC103847089, LOC103847091, LOC103847092, LOC103847095, LOC103847096, LOC103847103, LOC103847105, LOC103847108, LOC103847113, LOC103847116, LOC103847119, LOC103847121, LOC103847123, LOC103847126, LOC103847128, LOC103847129,
LOC103847131, LOC103847137, LOC103847139, LOC103847145, LOC103847147, LOC103847152, LOC103847155, LOC103847156, LOC103847161, LOC103847164, LOC103847167, LOC103847169, LOC103847170, LOC103847173, LOC103847175, LOC103847176, LOC103847177, LOC103847182, LOC103847184, LOC103847190, LOC103847191, LOC103847194, LOC103847197, LOC103847205, LOC103847206,
LOC103847218, LOC103847224, LOC103847225, LOC103847229, LOC103847230, LOC103847233, LOC103847234, LOC103847239, LOC103847241, LOC103847244, LOC103847245, LOC103847248, LOC103847250, LOC103847253, LOC103847254, LOC103847262, LOC103847264, LOC103847265, LOC103847266, LOC103847268, LOC103847270, LOC103847272, LOC103847273, LOC103847274, LOC103847275,
LOC103847276, LOC103847279, LOC103847282, LOC103847284, LOC103847289, LOC103847291, LOC103847294, LOC103847306, LOC103847307, LOC103847312, LOC103847314, LOC103847316, LOC103847317, LOC103847322, LOC103847324, LOC103847326, LOC103847328, LOC103847329, LOC103847332, LOC103847345, LOC103847346, LOC103847357, LOC103847361, LOC103847363, LOC103847367,
LOC103847369, LOC103847376, LOC103847381, LOC103847394, LOC103847397, LOC103847399, LOC103847407, LOC103847408, LOC103847410, LOC103847414, LOC103847419, LOC103847423, LOC103847431, LOC103847432, LOC103847439, LOC103847440, LOC103847448, LOC103847451, LOC103847452, LOC103847455, LOC103847456, LOC103847457, LOC103847460, LOC103847468, LOC103847470,
LOC103847471, LOC103847472, LOC103847476, LOC103847482, LOC103847484, LOC103847489, LOC103847490, LOC103847496, LOC103847499, LOC103847503, LOC103847505, LOC103847506, LOC103847507, LOC103847511, LOC103847517, LOC103847523, LOC103847524, LOC103847532, LOC103847535, LOC103847536, LOC103847537, LOC103847538, LOC103847541, LOC103847563, LOC103847564,
LOC103847575, LOC103847578, LOC103847580, LOC103847583, LOC103847598, LOC103847600, LOC103847607, LOC103847614, LOC103847617, LOC103847628, LOC103847639, LOC103847641, LOC103847643, LOC103847653, LOC103847659, LOC103847660, LOC103847662, LOC103847669, LOC103847675, LOC103847677, LOC103847684, LOC103847686, LOC103847691, LOC103847695, LOC103847700,
LOC103847707, LOC103847708, LOC103847709, LOC103847714, LOC103847715, LOC103847720, LOC103847721, LOC103847729, LOC103847733, LOC103847735, LOC103847754, LOC103847763, LOC103847765, LOC103847776, LOC103847778, LOC103847787, LOC103847797, LOC103847804, LOC103847806, LOC103847832, LOC103847851, LOC103847856, LOC103847884, LOC103847890, LOC103847895,
LOC103847902, LOC103847907, LOC103847911, LOC103847919, LOC103847942, LOC103847948, LOC103847962, LOC103847966, LOC103847980, LOC103847985, LOC103847987, LOC103847989, LOC103848000, LOC103848006, LOC103848009, LOC103848019, LOC103848020, LOC103848024, LOC103848028, LOC103848037, LOC103848042, LOC103848044, LOC103848046, LOC103848047, LOC103848048,
LOC103848049, LOC103848065, LOC103848068, LOC103848077, LOC103848086, LOC103848092, LOC103848095, LOC103848114, LOC103848116, LOC103848119, LOC103848122, LOC103848126, LOC103848130, LOC103848133, LOC103848154, LOC103848161, LOC103848187, LOC103848188, LOC103848197, LOC103848202, LOC103848219, LOC103848222, LOC103848225, LOC103848244, LOC103848256,
LOC103848262, LOC103848265, LOC103848266, LOC103848268, LOC103848269, LOC103848291, LOC103848304, LOC103848325, LOC103848360, LOC103848363, LOC103848364, LOC103848365, LOC103848381, LOC103848382, LOC103848395, LOC103848405, LOC103848419, LOC103848423, LOC103848432, LOC103848439, LOC103848445, LOC103848448, LOC103848457, LOC103848462, LOC103848472,
LOC103848485, LOC103848486, LOC103848487, LOC103848490, LOC103848491, LOC103848492, LOC103848494, LOC103848500, LOC103848502, LOC103848503, LOC103848504, LOC103848521, LOC103848526, LOC103848527, LOC103848542, LOC103848546, LOC103848554, LOC103848555, LOC103848566, LOC103848567, LOC103848571, LOC103848573, LOC103848593, LOC103848616, LOC103848624,
LOC103848625, LOC103848626, LOC103848630, LOC103848636, LOC103848639, LOC103848652, LOC103848693, LOC103848721, LOC103848722, LOC103848731, LOC103848732, LOC103848733, LOC103848745, LOC103848749, LOC103848764, LOC103848771, LOC103848775, LOC103848784, LOC103848799, LOC103848801, LOC103848815, LOC103848819, LOC103848821, LOC103848827, LOC103848832,
LOC103848837, LOC103848840, LOC103848841, LOC103848842, LOC103848844, LOC103848852, LOC103848856, LOC103848862, LOC103848864, LOC103848867, LOC103848871, LOC103848874, LOC103848889, LOC103848900, LOC103848901, LOC103848906, LOC103848907, LOC103848911, LOC103848915, LOC103848920, LOC103848922, LOC103848939, LOC103848942, LOC103848955, LOC103848963,
LOC103848969, LOC103848974, LOC103848989, LOC103848993, LOC103849005, LOC103849006, LOC103849024, LOC103849030, LOC103849031, LOC103849034, LOC103849042, LOC103849048, LOC103849052, LOC103849054, LOC103849057, LOC103849061, LOC103849062, LOC103849063, LOC103849069, LOC103849071, LOC103849073, LOC103849076, LOC103849090, LOC103849096, LOC103849098,
LOC103849102, LOC103849108, LOC103849110, LOC103849111, LOC103849123, LOC103849132, LOC103849134, LOC103849136, LOC103849147, LOC103849148, LOC103849150, LOC103849160, LOC103849165, LOC103849168, LOC103849175, LOC103849180, LOC103849181, LOC103849187, LOC103849195, LOC103849201, LOC103849202, LOC103849203, LOC103849220, LOC103849243, LOC103849250,
LOC103849253, LOC103849259, LOC103849263, LOC103849266, LOC103849268, LOC103849281, LOC103849297, LOC103849301, LOC103849303, LOC103849330, LOC103849340, LOC103849343, LOC103849345, LOC103849346, LOC103849364, LOC103849380, LOC103849381, LOC103849387, LOC103849388, LOC103849390, LOC103849392, LOC103849416, LOC103849432, LOC103849449, LOC103849458,
LOC103849459, LOC103849462, LOC103849475, LOC103849483, LOC103849484, LOC103849487, LOC103849510, LOC103849512, LOC103849513, LOC103849515, LOC103849518, LOC103849522, LOC103849528, LOC103849536, LOC103849537, LOC103849538, LOC103849540, LOC103849545, LOC103849551, LOC103849556, LOC103849558, LOC103849561, LOC103849565, LOC103849567, LOC103849577,
LOC103849586, LOC103849592, LOC103849595, LOC103849606, LOC103849614, LOC103849618, LOC103849619, LOC103849624, LOC103849628, LOC103849633, LOC103849642, LOC103849653, LOC103849667, LOC103849669, LOC103849683, LOC103849685, LOC103849686, LOC103849691, LOC103849697, LOC103849699, LOC103849710, LOC103849711, LOC103849712, LOC103849715, LOC103849716,
LOC103849718, LOC103849728, LOC103849730, LOC103849736, LOC103849737, LOC103849739, LOC103849740, LOC103849748, LOC103849749, LOC103849751, LOC103849752, LOC103849753, LOC103849754, LOC103849756, LOC103849757, LOC103849764, LOC103849767, LOC103849768, LOC103849769, LOC103849771, LOC103849773, LOC103849781, LOC103849785, LOC103849797, LOC103849801,
LOC103849806, LOC103849811, LOC103849816, LOC103849818, LOC103849820, LOC103849821, LOC103849823, LOC103849856, LOC103849858, LOC103849859, LOC103849862, LOC103849863, LOC103849864, LOC103849865, LOC103849867, LOC103849870, LOC103849896, LOC103849897, LOC103849898, LOC103849911, LOC103849913, LOC103849914, LOC103849915, LOC103849926, LOC103849930,
LOC103849944, LOC103849949, LOC103849952, LOC103849956, LOC103849958, LOC103849977, LOC103849981, LOC103849986, LOC103849990, LOC103849991, LOC103849994, LOC103849996, LOC103849997, LOC103850000, LOC103850018, LOC103850022, LOC103850027, LOC103850029, LOC103850037, LOC103850040, LOC103850041, LOC103850046, LOC103850048, LOC103850049, LOC103850051,
LOC103850053, LOC103850055, LOC103850064, LOC103850065, LOC103850078, LOC103850080, LOC103850082, LOC103850088, LOC103850090, LOC103850095, LOC103850096, LOC103850100, LOC103850104, LOC103850106, LOC103850110, LOC103850117, LOC103850119, LOC103850137, LOC103850138, LOC103850140, LOC103850141, LOC103850143, LOC103850147, LOC103850152, LOC103850161,
LOC103850163, LOC103850167, LOC103850170, LOC103850175, LOC103850176, LOC103850178, LOC103850186, LOC103850189, LOC103850194, LOC103850211, LOC103850212, LOC103850228, LOC103850229, LOC103850230, LOC103850234, LOC103850238, LOC103850240, LOC103850243, LOC103850245, LOC103850246, LOC103850247, LOC103850252, LOC103850253, LOC103850254, LOC103850262,
LOC103850264, LOC103850271, LOC103850279, LOC103850285, LOC103850293, LOC103850294, LOC103850303, LOC103850308, LOC103850314, LOC103850315, LOC103850318, LOC103850319, LOC103850320, LOC103850322, LOC103850334, LOC103850349, LOC103850352, LOC103850359, LOC103850365, LOC103850369, LOC103850374, LOC103850377, LOC103850385, LOC103850387, LOC103850388,
LOC103850394, LOC103850396, LOC103850397, LOC103850399, LOC103850400, LOC103850404, LOC103850407, LOC103850408, LOC103850410, LOC103850414, LOC103850417, LOC103850419, LOC103850430, LOC103850431, LOC103850437, LOC103850438, LOC103850440, LOC103850441, LOC103850449, LOC103850450, LOC103850451, LOC103850462, LOC103850464, LOC103850467, LOC103850470,
LOC103850475, LOC103850481, LOC103850484, LOC103850486, LOC103850487, LOC103850488, LOC103850490, LOC103850494, LOC103850510, LOC103850515, LOC103850518, LOC103850520, LOC103850527, LOC103850538, LOC103850544, LOC103850546, LOC103850548, LOC103850550, LOC103850552, LOC103850559, LOC103850566, LOC103850576, LOC103850594, LOC103850595, LOC103850602,
LOC103850603, LOC103850604, LOC103850618, LOC103850630, LOC103850632, LOC103850638, LOC103850645, LOC103850648, LOC103850651, LOC103850652, LOC103850660, LOC103850661, LOC103850666, LOC103850674, LOC103850676, LOC103850677, LOC103850680, LOC103850681, LOC103850682, LOC103850686, LOC103850693, LOC103850696, LOC103850698, LOC103850701, LOC103850705,
LOC103850709, LOC103850710, LOC103850714, LOC103850715, LOC103850721, LOC103850735, LOC103850739, LOC103850742, LOC103850743, LOC103850746, LOC103850749, LOC103850761, LOC103850762, LOC103850764, LOC103850765, LOC103850766, LOC103850767, LOC103850770, LOC103850774, LOC103850776, LOC103850782, LOC103850786, LOC103850790, LOC103850792, LOC103850798,
LOC103850805, LOC103850817, LOC103850823, LOC103850827, LOC103850830, LOC103850831, LOC103850835, LOC103850836, LOC103850837, LOC103850847, LOC103850848, LOC103850851, LOC103850854, LOC103850855, LOC103850856, LOC103850863, LOC103850870, LOC103850877, LOC103850881, LOC103850888, LOC103850895, LOC103850898, LOC103850902, LOC103850909, LOC103850910,
LOC103850928, LOC103850931, LOC103850938, LOC103850943, LOC103850944, LOC103850946, LOC103850948, LOC103850949, LOC103850950, LOC103850956, LOC103850959, LOC103850960, LOC103850963, LOC103850966, LOC103850980, LOC103850985, LOC103850987, LOC103850988, LOC103850990, LOC103850993, LOC103850994, LOC103851006, LOC103851007, LOC103851012, LOC103851019,
LOC103851023, LOC103851030, LOC103851035, LOC103851039, LOC103851047, LOC103851049, LOC103851053, LOC103851054, LOC103851059, LOC103851061, LOC103851063, LOC103851065, LOC103851066, LOC103851069, LOC103851078, LOC103851079, LOC103851080, LOC103851090, LOC103851091, LOC103851112, LOC103851114, LOC103851116, LOC103851126, LOC103851128, LOC103851135,
LOC103851146, LOC103851161, LOC103851167, LOC103851173, LOC103851176, LOC103851180, LOC103851182, LOC103851184, LOC103851185, LOC103851192, LOC103851193, LOC103851195, LOC103851203, LOC103851208, LOC103851210, LOC103851215, LOC103851217, LOC103851223, LOC103851225, LOC103851232, LOC103851236, LOC103851240, LOC103851245, LOC103851246, LOC103851251,
LOC103851252, LOC103851263, LOC103851266, LOC103851267, LOC103851268, LOC103851269, LOC103851270, LOC103851271, LOC103851274, LOC103851276, LOC103851278, LOC103851290, LOC103851296, LOC103851297, LOC103851301, LOC103851304, LOC103851305, LOC103851320, LOC103851325, LOC103851329, LOC103851332, LOC103851334, LOC103851336, LOC103851338, LOC103851341,
LOC103851346, LOC103851347, LOC103851348, LOC103851349, LOC103851352, LOC103851353, LOC103851354, LOC103851358, LOC103851367, LOC103851377, LOC103851378, LOC103851380, LOC103851383, LOC103851384, LOC103851388, LOC103851389, LOC103851390, LOC103851401, LOC103851402, LOC103851403, LOC103851406, LOC103851409, LOC103851412, LOC103851413, LOC103851414,
LOC103851418, LOC103851419, LOC103851424, LOC103851430, LOC103851443, LOC103851454, LOC103851455, LOC103851460, LOC103851461, LOC103851465, LOC103851480, LOC103851481, LOC103851482, LOC103851487, LOC103851488, LOC103851493, LOC103851495, LOC103851496, LOC103851499, LOC103851501, LOC103851505, LOC103851517, LOC103851521, LOC103851523, LOC103851526,
LOC103851527, LOC103851529, LOC103851533, LOC103851537, LOC103851548, LOC103851550, LOC103851551, LOC103851552, LOC103851553, LOC103851560, LOC103851562, LOC103851573, LOC103851575, LOC103851578, LOC103851581, LOC103851582, LOC103851583, LOC103851593, LOC103851596, LOC103851602, LOC103851605, LOC103851609, LOC103851615, LOC103851623, LOC103851633,
LOC103851638, LOC103851642, LOC103851643, LOC103851645, LOC103851647, LOC103851654, LOC103851655, LOC103851656, LOC103851668, LOC103851671, LOC103851672, LOC103851674, LOC103851676, LOC103851682, LOC103851683, LOC103851695, LOC103851702, LOC103851711, LOC103851712, LOC103851714, LOC103851723, LOC103851724, LOC103851725, LOC103851727, LOC103851728,
LOC103851729, LOC103851731, LOC103851734, LOC103851737, LOC103851742, LOC103851746, LOC103851754, LOC103851761, LOC103851765, LOC103851770, LOC103851787, LOC103851788, LOC103851793, LOC103851794, LOC103851797, LOC103851798, LOC103851799, LOC103851800, LOC103851801, LOC103851803, LOC103851804, LOC103851811, LOC103851814, LOC103851815, LOC103851816,
LOC103851819, LOC103851821, LOC103851823, LOC103851826, LOC103851828, LOC103851839, LOC103851844, LOC103851853, LOC103851856, LOC103851857, LOC103851860, LOC103851865, LOC103851866, LOC103851870, LOC103851875, LOC103851879, LOC103851883, LOC103851884, LOC103851886, LOC103851893, LOC103851896, LOC103851901, LOC103851904, LOC103851906, LOC103851909
